Pathway: Acarbose and validamycin biosynthesis - Fontisubflavum oceani
KEGG pathway rhoc00525
Organism: Fontisubflavum oceani (Prokaryotes > Bacteria > Alphaproteobacteria > Fontisubflavum)
Genes are placed on KEGG's reference pathway by orthology. The organism may not use every step.
Class: Metabolism > Biosynthesis of other secondary metabolites

Reactions
* D-Glucose 1-phosphate => dTDP-glucose. dTTP + D-Glucose 1-phosphate <=> Diphosphate + dTDP-glucose (R02328, EC 2.7.7.24). Catalysed by glucose-1-phosphate thymidylyltransferase: rfbA (QTA57_04615).
* dTDP-glucose => dTDP-4-oxo-6-deoxy-D-glucose. dTDP-glucose <=> dTDP-4-oxo-6-deoxy-D-glucose + H2O (R06513, EC 4.2.1.46). Catalysed by dTDP-glucose 4,6-dehydratase: rfbB (QTA57_04605).

Compounds on the reference map, across all species
D-Glucose 1-phosphate; dTDP-glucose; dTDP-4-amino-4,6-dideoxy-D-glucose; Acarbose; dTDP-4-oxo-6-deoxy-D-glucose; Validamycin A; 2-epi-5-epi-Valiolone; 2-epi-5-epi-Valiolone 7-phosphate; 5-epi-Valiolone 7-phosphate; 5-epi-Valiolone; 2-Keto-5-epi-valiolone; Valienone; Valienone 7-phosphate; Salbostatin; Cetoniacytone A; Validoxylamine A; alpha-D-Sedoheptulopyranose 7-phosphate; Acarbose 7IV-phosphate; 5-epi-Valiolol 7-phosphate; 1-epi-Valienol 7-phosphate; 1,7-Diphospho-1-epi-valienol; NDP-1-epi-valienol 7-phosphate; dTDP-acarviose-7-phosphate; 1-epi-Valienol 1-phosphate; NDP-1-epi-valienol; Salbostatin 6'-phosphate; Validamine 7-phosphate; Validone 7-phosphate; Validoxylamine A 7'-phosphate; 2-Amino-5-epi-valiolone; 2-Aminovalienone; Cetoniacytone B; Validamycin B; Valienol 1-phosphate; GDP-valienol; Valienol 7-phosphate

Related pathways
* Pentose phosphate pathway; Amino sugar and nucleotide sugar metabolism
